# RNA polymerase - Amycolatopsis sp. YIM 10
KEGG pathway amyy03020
Organism: Amycolatopsis sp. YIM 10 (Prokaryotes > Bacteria > Actinomycetota > Amycolatopsis)
Derived from the reference map by orthology, which does not show that the pathway is active here.
Class: Genetic Information Processing > Transcription

Genes:
rpoB (YIM_44455): DNA-directed RNA polymerase subunit beta [K03043; EC 2.7.7.6]
rpoC (YIM_44450): DNA-directed RNA polymerase subunit beta' [K03046; EC 2.7.7.6]
rpoA (YIM_44105): DNA-directed RNA polymerase subunit alpha [K03040; EC 2.7.7.6]
rpoZ (YIM_17865): DNA-directed RNA polymerase subunit omega [K03060; EC 2.7.7.6]
